# RNA biosynthesis > RNA polymerase II-dependent transcription > pre-initiation complex > TFIIh basal transcription factor complex > TFB5-type subunit

Organism: Arabidopsis thaliana
Source: MapMan bin assignment (Mercator4 X4, Ensembl Plants 39)

Genes assigned to this bin (2):
- AT1G12400 (Nucleotide excision repair, TFIIH, subunit TTDA)
- AT1G62886 (Nucleotide excision repair, TFIIH, subunit TTDA)

Identifier: 15.3.2.6.8
Parent bin: RNA biosynthesis > RNA polymerase II-dependent transcription > pre-initiation complex > TFIIh basal transcription factor complex
